A KEGG organism pathway
Organism: Ligilactobacillus acidipiscis (Prokaryotes > Bacteria > Bacilli > Ligilactobacillus)
Genes are placed on KEGG's reference pathway by orthology. The organism may not use every step.

Reactions
Acetyl-CoA => Acetoacetyl-CoA. 2 Acetyl-CoA <=> CoA + Acetoacetyl-CoA (R00238, EC 2.3.1.9). Catalysed by acetyl-CoA C-acetyltransferase: LAC1533_0101.
2-Phosphoglycolate => Glycolate. 2-Phosphoglycolate + H2O <=> Glycolate + Orthophosphate (R01334, EC 3.1.3.18). Catalysed by phosphoglycolate phosphatase: LAC1533_0574.
Hydrogen peroxide => Oxygen. 2 Hydrogen peroxide <=> Oxygen + 2 H2O (R00009, EC 1.11.1.6). Catalysed by catalase: LAC1533_2346.
Glycine => L-Serine. 5,10-Methylenetetrahydrofolate + Glycine + H2O <=> Tetrahydrofolate + L-Serine (R00945, EC 2.1.2.1). Catalysed by glycine hydroxymethyltransferase: LAC1533_1072.
Hydroxypyruvate => D-Glycerate. D-Glycerate + NAD+ <=> Hydroxypyruvate + NADH + H+ (R01388, EC 1.1.1.29). Catalysed by glycerate dehydrogenase: LAC1533_0324.
Glycine => Ammonia. Glycine + Tetrahydrofolate + NAD+ <=> 5,10-Methylenetetrahydrofolate + Ammonia + CO2 + NADH + H+ (R01221, EC 1.4.1.27). Catalysed by dihydrolipoyl dehydrogenase: LAC1533_2371.
Glycolaldehyde <=> Glycolate. Glycolaldehyde + NAD+ + H2O <=> Glycolate + NADH + H+ (R01333, EC 1.2.1.21). Catalysed by lactaldehyde dehydrogenase / glycolaldehyde dehydrogenase: LAC1533_0349.
Glycolate <=> Glyoxylate. Glycolate + NAD+ <=> Glyoxylate + NADH + H+ (R00717, EC 1.1.1.29). Catalysed by glycerate dehydrogenase: LAC1533_0324.
L-Glutamate => L-Glutamine. ATP + L-Glutamate + Ammonia <=> ADP + Orthophosphate + L-Glutamine (R00253, EC 6.3.1.2). Catalysed by glutamine synthetase: LAC1533_1017.
D-Glycerate <=> 2-Hydroxy-3-oxopropanoate. D-Glycerate + NAD+ <=> 2-Hydroxy-3-oxopropanoate + NADH + H+ (R01745, EC 1.1.1.60). Catalysed by 2-hydroxy-3-oxopropionate reductase: LAC1533_1956.
D-Glycerate <=> 2-Hydroxy-3-oxopropanoate. D-Glycerate + NADP+ <=> 2-Hydroxy-3-oxopropanoate + NADPH + H+ (R01747, EC 1.1.1.60). Catalysed by 2-hydroxy-3-oxopropionate reductase: LAC1533_1956.
D-Glycerate => 2-Phospho-D-glycerate. D-Glycerate + ATP <=> 2-Phospho-D-glycerate + ADP (R08572, EC 2.7.1.165). Catalysed by glycerate 2-kinase: LAC1533_1957.

The pathway described above: Glyoxylate and dicarboxylate metabolism - Ligilactobacillus acidipiscis
KEGG pathway laca00630
Class: Metabolism > Carbohydrate metabolism
